Tyrosine metabolism in Encephalitozoon intestinalis (strain ATCC 50506)
Subsystem of Path2Models BMID000000142377, a genome-scale metabolic model of Encephalitozoon intestinalis (strain ATCC 50506). It holds 4 reactions and 1 gene.
The model assigns no subsystems; reactions are grouped by the KEGG pathway of their KEGG reaction, so a group may be only a fragment of its pathway. Arrows are two-way because the pipeline did not curate directions.

- 2 H2O + 2 indole-5,6-quinone ⇌ 2 5,6-dihydroxyindole + dioxygen in the intracellular. 5,6-dihydroxyindole:oxygen oxidoreductase (EC 1.14.18.1), encoded by Eint_101560. KEGG R04884.
- L-dopa zwitterion + dioxygen + L-tyrosine zwitterion ⇌ L-dopaquinone zwitterion + H2O + L-dopa zwitterion in the intracellular. L-Tyrosine,L-dopa:oxygen oxidoreductase (EC 1.10.3.1, 1.14.18.1), encoded by Eint_101560. KEGG R02078.
- dioxygen + 2 L-tyrosine zwitterion ⇌ 2 L-dopa zwitterion in the intracellular. 1,2-Benzenediol:oxygen oxidoreductase (EC 1.10.3.1, 1.14.18.1), encoded by Eint_101560. KEGG R00031, R00731.
- 5,6,7,8-tetrahydrobiopterin + dioxygen + L-tyrosine zwitterion ⇌ H2O + D-erythro-7,8-dihydrobiopterin + L-dopa zwitterion in the intracellular. L-Tyrosine,tetrahydrobiopterin:oxygen oxidoreductase (3-hydroxylating) (EC 1.14.16.2), encoded by Eint_101560. KEGG R01815.